Amino acid metabolism > biosynthesis > aspartate family > aspartate-derived amino acids > isoleucine > acetolactate synthase complex > catalytic subunit
Triticum turgidum, MapMan bin assignment (PLAZA 5.0)

Identifier: 4.1.2.2.8.3.1
Parent bin: Amino acid metabolism > biosynthesis > aspartate family > aspartate-derived amino acids > isoleucine > acetolactate synthase complex

Genes assigned to this bin (3):
- TRITD6Av1G180980
- TRITD6Bv1G021150
- TRITD6Bv1G170570
